# C.cajan_13469 targets

Organism: Cajanus cajan
Source: PlantRegMap
Method: promoter motif matches that lie in conserved elements or pass the FunTFBS conservation filter

Targets with a functional binding site (FunTFBS) (11):
C.cajan_03549, C.cajan_11648, C.cajan_20070, C.cajan_20113, C.cajan_22474, C.cajan_22712, C.cajan_24635, C.cajan_24786, C.cajan_28711, C.cajan_35916, C.cajan_45414

Targets with a motif in a conserved element (228):
C.cajan_10063, C.cajan_09673, C.cajan_34987, C.cajan_24034, C.cajan_13246, C.cajan_35277, C.cajan_10081, C.cajan_35311, C.cajan_11376, C.cajan_26845, C.cajan_32672, C.cajan_27317, C.cajan_21610, C.cajan_10706, C.cajan_26668, C.cajan_24755, C.cajan_10778, C.cajan_08284, C.cajan_29441, C.cajan_35725, C.cajan_06799, C.cajan_40591, C.cajan_11331, C.cajan_39638, C.cajan_25264,
C.cajan_14898, C.cajan_34131, C.cajan_28950, C.cajan_13347, C.cajan_24044, C.cajan_09450, C.cajan_07116, C.cajan_35451, C.cajan_05707, C.cajan_16737, C.cajan_18003, C.cajan_28949, C.cajan_05630, C.cajan_08385, C.cajan_45162, C.cajan_35585, C.cajan_17946, C.cajan_11647, C.cajan_30924, C.cajan_12651, C.cajan_44439, C.cajan_01639, C.cajan_34309, C.cajan_25048, C.cajan_17610,
C.cajan_39723, C.cajan_02767, C.cajan_26336, C.cajan_12634, C.cajan_18683, C.cajan_24289, C.cajan_40707, C.cajan_28905, C.cajan_25852, C.cajan_28560, C.cajan_11917, C.cajan_27744, C.cajan_07500, C.cajan_28930, C.cajan_35908, C.cajan_37025, C.cajan_35305, C.cajan_39640, C.cajan_10979, C.cajan_47280, C.cajan_28762, C.cajan_25634, C.cajan_42251, C.cajan_36723, C.cajan_09503,
C.cajan_43246, C.cajan_06515, C.cajan_41258, C.cajan_07485, C.cajan_23140, C.cajan_10603, C.cajan_18324, C.cajan_41450, C.cajan_12176, C.cajan_16074, C.cajan_24621, C.cajan_05483, C.cajan_28498, C.cajan_27628, C.cajan_21817, C.cajan_44293, C.cajan_30691, C.cajan_22299, C.cajan_22478, C.cajan_05531, C.cajan_35268, C.cajan_00060, C.cajan_12586, C.cajan_19106, C.cajan_38508,
C.cajan_30568, C.cajan_00313, C.cajan_24632, C.cajan_19652, C.cajan_11907, C.cajan_33962, C.cajan_20280, C.cajan_42718, C.cajan_38533, C.cajan_07739, C.cajan_38664, C.cajan_10077, C.cajan_18972, C.cajan_36042, C.cajan_19400, C.cajan_45589, C.cajan_29215, C.cajan_23820, C.cajan_18154, C.cajan_33214, C.cajan_20943, C.cajan_39413, C.cajan_21997, C.cajan_19341, C.cajan_28638,
C.cajan_14732, C.cajan_37364, C.cajan_32112, C.cajan_35586, C.cajan_09365, C.cajan_25667, C.cajan_34706, C.cajan_46353, C.cajan_39639, C.cajan_44875, C.cajan_12307, C.cajan_09574, C.cajan_13455, C.cajan_26497, C.cajan_36039, C.cajan_23819, C.cajan_13449, C.cajan_33351, C.cajan_19594, C.cajan_42467, C.cajan_44581, C.cajan_19451, C.cajan_40203, C.cajan_19409, C.cajan_17406,
C.cajan_05078, C.cajan_37380, C.cajan_12975, C.cajan_10708, C.cajan_17207, C.cajan_39985, C.cajan_31953, C.cajan_37359, C.cajan_18258, C.cajan_07189, C.cajan_31303, C.cajan_27468, C.cajan_42665, C.cajan_20359, C.cajan_26177, C.cajan_15571, C.cajan_21017, C.cajan_16733, C.cajan_01535, C.cajan_14476, C.cajan_05977, C.cajan_09749, C.cajan_17807, C.cajan_09771, C.cajan_29988,
C.cajan_24718, C.cajan_16642, C.cajan_20624, C.cajan_13355, C.cajan_07275, C.cajan_02298, C.cajan_28639, C.cajan_39045, C.cajan_01709, C.cajan_47729, C.cajan_24682, C.cajan_06998, C.cajan_26811, C.cajan_22523, C.cajan_27028, C.cajan_01444, C.cajan_16048, C.cajan_40775, C.cajan_00976, C.cajan_34938, C.cajan_24067, C.cajan_23468, C.cajan_24051, C.cajan_35090, C.cajan_17277,
C.cajan_43169, C.cajan_29842, C.cajan_05627, C.cajan_34275, C.cajan_16831, C.cajan_16376, C.cajan_21761, C.cajan_24644, C.cajan_01573, C.cajan_22254, C.cajan_26014, C.cajan_20698, C.cajan_07360, C.cajan_34201, C.cajan_08051, C.cajan_12764, C.cajan_04137, C.cajan_10593, C.cajan_03504, C.cajan_03679, C.cajan_01802, C.cajan_24880, C.cajan_31438, C.cajan_38887, C.cajan_08711,
C.cajan_13417, C.cajan_07288, C.cajan_14956
